Organism: Vitis vinifera
Source: GrapeCyc enzyme list, placed on PMN pathways by enzyme name (computationally predicted pathway/genome database)

Reactions in order:
1. S-(2E,6E)-farnesyl-L-cysteine + dioxygen + H2O => (2E,6E)-farnesal + L-cysteine + hydrogen peroxide (EC 1.8.3.6)
   no enzyme is linked to this step in the database
2. (2E,6E)-farnesal + NADPH + H+ => (2E,6E)-farnesol + NADP+ (EC 1.1.1.216)
   no enzyme is linked to this step in the database
3. CTP + (2E,6E)-farnesol => CDP + (2E,6E)-farnesyl phosphate + H+ (EC 2.7.1.216)
   enzyme: farnesol kinase, encoded by Vitvi06g00683, Vitvi06g01754
4. (2E,6E)-farnesyl phosphate + CTP => (2E,6E)-farnesyl diphosphate + CDP (EC 2.7.4.32)
   no enzyme is linked to this step in the database

Genes (2): Vitvi06g00683, Vitvi06g01754

This is the pathway farnesylcysteine salvage pathway

Identifier: PWY-6577
Synonyms: farnesylcysteine detoxification pathway; (E,E)-farnesyl diphosphate biosynthesis II; all trans-farnesyl diphosphate biosynthesis II; farnesylcysteine from farnesylated protein salvage pathway
Pathway class: All-Trans-Farnesyl-PP-Biosynthesis; Detoxification
Evidence in the reference record: computational

Summary (from the reference record of this pathway):
Protein prenylation is an important regulatory modification that can often affect the ability of proteins to interact with membranes or other proteins. Through a series of successive reactions, prenylated proteins typically end up with a C-terminal cysteine residue bearing a farnesylcysteine or geranylgeranylcysteine methyl ester. Therefore, during the process of prenylated protein degradation, S-(2E,6E)-farnesyl-L-cysteine or all-trans-geranylgeranylcysteine are typically released [PMID 17425716, 19969520]. The pathway depicted here shows a way that these isoprenylcysteine compounds can be recycled for further use in the cell while preventing the accumulation of potentially dangerous substances. For instance, free S-(2E,6E)-farnesyl-L-cysteine can cause problems for cells by acting as a competitive inhibitor of regulatory isoprenylcysteine methyltransferases (ICMTs) that modify prenylated proteins [PMID 19969520]. And, 2-trans,-6-trans-farnesol can be toxic at high levels [PMID 10938345]. Meanwhile, (2E,6E)-farnesyl diphosphate is an important compound used for protein prenylation, sterol biosynthesis, and sesquiterpene biosynthesis [PMID 10557276]. Although this pathway has been hypothesized to occur in Arabidopsis thaliana col and other important enzymatic activities associated with the pathway have been detected in Nicotiana tabacum and Ipomoea batatas, there is no direct evidence for all of the enzymes present in the pathway in any one species. It is also unclear what other species this pathway is likely to exist in. Given the widespread occurence of prenylated proteins and biosynthetic pathways that utilize (2E,6E)-farnesyl diphosphate in the plant kingdom, numerous plant species may use this pathway. However, there are alternative mechanisms for metabolizing S-(2E,6E)-farnesyl-L-cysteine and farnesylcysteine methyl esters that depend on the activity of flavin-dependent monooxygenases or cysteine Β-lyases shown to exist in pigs and rats [PMID 8199308, 2318851] which may also exist in some plants. Yeast also certainly generate farnesylated proteins [PMID 1917931], but the fate of S-(2E,6E)-farnesyl-L-cysteine and farnesylcysteine methyl esters in fungi is unknown. Currently, there is no evidence for the existence of this pathway in prokaryotes. Interestingly, blocks in early steps in this pathway can affect biological processes that depend on protein prenylation. For instance, abscisic acid (ABA)-mediated signaling in Arabidopsis thaliana col involves the targeted methylation of the farnesylcysteine residue on prenylated proteins via isoprenylcysteine methyltransferases (ICMTs). Normal ABA signaling is disrupted when mutants with lowered farnesylcysteine lyase activity have elevated levels of free S-(2E,6E)-farnesyl-L-cysteine that acts as a competitive inhibitor of ICMTs [PMID 17425716, 19969520].
